2-oxoisovalerate decarboxylation to isobutanoyl-CoA

Organism: Phyllostachys edulis
Source: MosobambooCyc enzyme list, placed on PMN pathways by enzyme name (computationally predicted pathway/genome database)

Reaction steps:
1. 3-methyl-2-oxobutanoate + a [BCAA dehydrogenase E2 protein] N6-lipoyl-L-lysine + H+ => an [apo BCAA dehydrogenase E2 protein] N6-S-[2-methylpropanoyl]dihydrolipoyl-L-lysine + CO2 (EC 1.2.4.4; 1.2.4.4-RXN)
   enzyme: 3-methyl-2-oxobutanoate dehydrogenase, encoded by PH02Gene41524, PH02Gene19582, PH02Gene04892, PH02Gene31135, PH02Gene43831, PH02Gene44755, PH02Gene35638, PH02Gene35753, PH02Gene15649, PH02Gene25941, PH02Gene35706, PH02Gene32490, PH02Gene30400, PH02Gene39575, PH02Gene22793, PH02Gene51350, PH02Gene08059
   follows step 3
2. an [apo BCAA dehydrogenase E2 protein] N6-S-[2-methylpropanoyl]dihydrolipoyl-L-lysine + coenzyme A => isobutanoyl-CoA + an [apo BCAA dehydrogenase E2 protein] N6-dihydrolipoyl-L-lysine (EC 2.3.1.168; 2.3.1.168-RXN)
   enzyme: dihydrolipoyllysine-residue (2-methylpropanoyl)transferase, encoded by PH02Gene31768
3. an [apo BCAA dehydrogenase E2 protein] N6-dihydrolipoyl-L-lysine + NAD+ <=> a [BCAA dehydrogenase E2 protein] N6-lipoyl-L-lysine + NADH + H+ (EC 1.8.1.4; RXN-7719)
   enzyme: dihydrolipoamide dehydrogenase, encoded by PH02Gene48936, PH02Gene19582, PH02Gene25316, PH02Gene04383, PH02Gene29255, PH02Gene44755, PH02Gene45883, PH02Gene31039, PH02Gene29517, PH02Gene44457, PH02Gene08059, PH02Gene31873

Genes (27): PH02Gene41524, PH02Gene19582, PH02Gene04892, PH02Gene31135, PH02Gene43831, PH02Gene44755, PH02Gene35638, PH02Gene35753, PH02Gene15649, PH02Gene25941, PH02Gene35706, PH02Gene32490, PH02Gene30400, PH02Gene39575, PH02Gene22793, PH02Gene51350, PH02Gene08059, PH02Gene31768, PH02Gene48936, PH02Gene25316, PH02Gene04383, PH02Gene29255, PH02Gene45883, PH02Gene31039, PH02Gene29517, PH02Gene44457, PH02Gene31873

Identifier: PWY-5046
Synonyms: branched-chain α-keto acid dehydrogenase system; branched-chain α-keto acid dehydrogenase complex; branched-chain 2-oxo acid dehydrogenase complex; branched-chain 2-oxo acid dehydrogenase system
Pathway class: Respiration
Evidence in the reference record: computational

Summary (from the reference record of this pathway):
General information: Branched-chain α-keto acid dehydrogenase, also known as BCKDH, is a mitochondrial multienzyme complex that catalyzes the oxidative decarboxylation of branched-chain α-keto acids, which are the result of the deamination of branched-chain amino acids, such as L-leucine, L-isoleucine and L-valine (see superpathway of leucine, valine, and isoleucine biosynthesis). BCKDH is composed of three catalytic units: (i) a branched-chain α-keto acid decarboxylase, also refered to as E1 subunit (EC 1.2.4.4). This subunit is itself composed of two types of subunits: E1α and E1β; (ii) a dihydrolipoyl transacylase, E2 (EC 2.3.1.168), which was shown to form a 24-mer core with octagonal symmetry [PMID 10933498]; and (iii) a dihydrolipoyl dehydrogenase E3 (EC 1.8.1.4).
